# Nitrotoluene degradation - Vreelandella sulfidaeris
KEGG pathway hsr00633
Organism: Vreelandella sulfidaeris (Prokaryotes > Bacteria > other Gammaproteobacteria > Vreelandella)
The steps and any description are KEGG's general ones. This genome's genes are matched to them by orthology.
Class: Metabolism > Xenobiotics biodegradation and metabolism

Reactions:
* Trinitrotoluene => 4-Hydroxylamino-2,6-dinitrotoluene. Trinitrotoluene + 2 NADPH + 2 H+ <=> 4-Hydroxylamino-2,6-dinitrotoluene + 2 NADP+ + H2O (R08014, EC 1.-.-.-). Catalysed by N-ethylmaleimide reductase: HSBAA_59820.
* Trinitrotoluene => 4-Hydroxylamino-2,6-dinitrotoluene. Trinitrotoluene + 2 NADH + 2 H+ <=> 4-Hydroxylamino-2,6-dinitrotoluene + 2 NAD+ + H2O (R08017, EC 1.-.-.-). Catalysed by N-ethylmaleimide reductase: HSBAA_59820.
* Trinitrotoluene => 2-Hydroxylamino-4,6-dinitrotoluene. Trinitrotoluene + 2 NADH + 2 H+ <=> 2-Hydroxylamino-4,6-dinitrotoluene + 2 NAD+ + H2O (R08042, EC 1.-.-.-). Catalysed by N-ethylmaleimide reductase: HSBAA_59820.
